Organism: Neobacillus cucumis. Proteins placed by automatic annotation (unreviewed entries).

Sub-pathway: L-alanine and anthranilate from L-kynurenine
Step 1 of 1: kynureninase (EC 3.7.1.3). Genes: kynU (CVD27_07180, A0A2N5HME8)
  L-kynurenine + H2O = anthranilate + L-alanine + H(+) [RHEA:16813]
  3-hydroxy-L-kynurenine + H2O = 3-hydroxyanthranilate + L-alanine + H(+) [RHEA:25143]

Pathway: L-kynurenine degradation (amino-acid degradation) in Neobacillus cucumis.
